2607663.3 (emmamglass/ProbioticsAndWomensHealth): Biosynthesis of ansamycins
Organism: Yersinia canariae
3 reactions and 5 genes.
The model file names no subsystems; reactions are grouped by the subsystem or pathway that their identifiers have in BiGG, VMH, KEGG or MetaCyc, so a group may be only a fragment of its pathway.
Identifiers like yca:F0T03_17660 are KEGG genes, often of other species, which seem to stand in for this genome's matching genes.

1. 1-deoxy-1-imino-D-erythrose 4-phosphate synthase, EC 2.2.1.1
   Aminofructose 6-phosphate + ribose-5-phosphate ⇌ Iminoerythrose 4-phosphate + Sedoheptulose7-phosphate  (cytosol)
   Genes: yca:F0T03_17660 or yca:F0T03_04865 or apv:Apar_0129 or yca:F0T03_04870

2. carbamoyl-phosphate:ansamitocinoside-P-3 carbamoyltransferase, EC 2.1.3.-
   AGP-3 + Carbamoylphosphate ⇌ 4''-O-Carbamoyl ansamitocinoside P-3 + Phosphate  (cytosol)
   Genes: scb:SCAB_84021

3. carbamoyl-phosphate:20-O-methyl-19-chloroproansamitocin carbamoyltransferase, EC 2.1.3.-
   20-O-methyl-19-chloroproansamitocin + Carbamoylphosphate ⇌ N-desmethyl-4,5-desepoxy-maytansinol + Phosphate  (cytosol)
   Genes: scb:SCAB_84021